Protein homeostasis > proteolysis > metallopeptidase activities > M48 families
Populus trichocarpa, MapMan bin assignment (PLAZA 5.0)

Identifier: 19.4.5.5
Parent bin: Protein homeostasis > proteolysis > metallopeptidase activities
Child terms with annotated genes: Protein homeostasis > proteolysis > metallopeptidase activities > M48 families > zinc metalloprotease (PGM48) (1); Protein homeostasis > proteolysis > metallopeptidase activities > M48 families > zinc metalloprotease (STE24) (2); Protein homeostasis > proteolysis > metallopeptidase activities > M48 families > zinc metalloprotease (OMA1) (1)

Protein homeostasis > proteolysis > metallopeptidase activities > M48 families > zinc metalloprotease (PGM48) (1):
LOC7456230

Protein homeostasis > proteolysis > metallopeptidase activities > M48 families > zinc metalloprotease (STE24) (2):
- LOC7497218 (CAAX prenyl protease 1 homolog)
- LOC7494108 (CAAX prenyl protease 1 homolog)

Protein homeostasis > proteolysis > metallopeptidase activities > M48 families > zinc metalloprotease (OMA1) (1):
LOC7482168
